L-lysine degradation via saccharopine pathway in Desulfuromonas soudanensis

Class: Amino-acid degradation. Proteins placed by automatic annotation (unreviewed entries).

Sub-pathway: glutaryl-CoA from L-lysine
Step 6 of 6: dihydrolipoyllysine-residue succinyltransferase (EC 2.3.1.61). Genes: sucB (DSOUD_3141, A0A0M4CZ21)
  N(6)-[(R)-dihydrolipoyl]-L-lysyl-[protein] + succinyl-CoA = N(6)-[(R)-S(8)-succinyldihydrolipoyl]-L-lysyl-[protein] + CoA [RHEA:15213]
